A KEGG organism pathway
Organism: Tachyglossus aculeatus (Australian echidna) (Eukaryotes > Animals > Mammals > Monotremata)
The steps and any description are KEGG's general ones. This genome's genes are matched to them by orthology.
Only part of this genome's gene assignments is listed here.

## Interactions and regulation (reference wiring, genes placed by orthology)
* Key: -> activation, -| inhibition, => induced expression, =| repressed expression, --- binding, -+- dissociation, ..> indirect effect, -/- lost interaction, ... state change.
* TNF -> TNFRSF1A
* TNFRSF1A -> NFKB1/RELA/119941757 [RELA] (indirect effect)
* NFKB1/RELA/119941757 [RELA] => IL6
* IL6 -> IL6R
* IL6R => SOCS3 (indirect effect)
* SOCS3 -| IRS1/IRS4/IRS2
* IRS1/IRS4/IRS2 -> PIK3CB group (PIK3CB, PIK3CD, PIK3CA, PIK3R1, PIK3R2, 119939968 [PIK3R1_2_3])
* PIK3CB group -> AKT1/AKT3/AKT2 (indirect effect)
* AKT1/AKT3/AKT2 -| GSK3A/GSK3B (phosphorylation)
* INS -> INSR
* INSR -> IRS1/IRS4/IRS2
* LEP -> LEPR
* LEPR -> PRKAA1 group (PRKAA1, PRKAA2, PRKAB2, PRKAB1, PRKAG3, PRKAG1, PRKAG2) (indirect effect)
* D-Glucose -> MLX/MLXIPL/MLXIP
* MLX/MLXIPL/MLXIP => PKLR
* NR1H3 --- RXRA
* the complex of NR1H3 + RXRA => SREBF1
* ADIPOQ -> ADIPOR1/ADIPOR2/119929973 [ADIPOR]
* ADIPOQ -> PPARA (indirect effect)
* ADIPOR1/ADIPOR2/119929973 [ADIPOR] -> PRKAA1 group (indirect effect)
* PPARA --- RXRA
* Fatty acid -> PPARA; CDC42; RAC1; TNF; ERN1; EIF2AK3 (indirect effect)
* Fatty acid -> FASLG
* TNF -> MAPK8/MAPK10/MAPK9 (indirect effect)
* MAPK8/MAPK10/MAPK9 -> ITCH (phosphorylation)
* ITCH -> 119930999 [CASP8] (indirect effect)
* 119930999 [CASP8] -> BID
* RAC1 -> MAP3K11
* MAP3K11 -> MAPK8/MAPK10/MAPK9 (indirect effect)
* MAPK8/MAPK10/MAPK9 -> FOS/JUN
* CDC42 -> MAP3K11
* EIF2AK3 phosphorylates EIF2S1
* EIF2S1 -> ATF4
* ATF4 -> DDIT3
* DDIT3 -> BCL2L11
* BCL2L11 -> BAX
* ERN1 -> TRAF2; XBP1
* XBP1 => CEBPA
* TRAF2 -> MAP3K5; IKBKB
* MAP3K5 -> MAPK8/MAPK10/MAPK9
* IKBKB -> NFKB1/RELA/119941757 [RELA]
* NFKB1/RELA/119941757 [RELA] => 119934109 [IL1A]/119934295 [IL1B]; TNF
* FASLG -> FAS
* FAS -> 119930999 [CASP8] (indirect effect)

## Genes
* SDHA (119949231): succinate dehydrogenase (ubiquinone) flavoprotein subunit [K00234; EC 1.3.5.1]
* SDHB (119928704): succinate dehydrogenase (ubiquinone) iron-sulfur subunit [K00235; EC 1.3.5.1]
* SDHC (119947106): succinate dehydrogenase (ubiquinone) cytochrome b560 subunit [K00236]
* SDHD (119934483): succinate dehydrogenase (ubiquinone) membrane anchor subunit [K00237]
* 119935129: ubiquinol-cytochrome c reductase iron-sulfur subunit [K00411; EC 7.1.1.8]
* 119940230: ubiquinol-cytochrome c reductase cytochrome c1 subunit [K00413]
* 119950306: ubiquinol-cytochrome c reductase core subunit 1 [K00414]
* 119942479: ubiquinol-cytochrome c reductase core subunit 2 [K00415]
* 119940254: ubiquinol-cytochrome c reductase subunit 6 [K00416]
* 119919458: ubiquinol-cytochrome c reductase subunit 8 [K00418]
* 119942583: ubiquinol-cytochrome c reductase subunit 9 [K00419]
* 119949451: ubiquinol-cytochrome c reductase subunit 10 [K00420]
* PIK3CB (119925316): phosphatidylinositol-4,5-bisphosphate 3-kinase catalytic subunit alpha/beta/delta [K00922; EC 2.7.1.153]
* PIK3CD (119928657): phosphatidylinositol-4,5-bisphosphate 3-kinase catalytic subunit alpha/beta/delta [K00922; EC 2.7.1.153]
* PIK3CA (119950473): phosphatidylinositol-4,5-bisphosphate 3-kinase catalytic subunit alpha/beta/delta [K00922; EC 2.7.1.153]
* BAX (119933361): apoptosis regulator BAX [K02159]
* CASP3 (119935767): caspase 3 [K02187; EC 3.4.22.56]
* 119946140: cytochrome c oxidase subunit 5a [K02264]
* 119934551: cytochrome c oxidase subunit 5b [K02265]
* 119942579: cytochrome c oxidase subunit 6A2, mitochondrial [K02266]
* 119945757: cytochrome c oxidase subunit 6b [K02267]
* 119926536: cytochrome c oxidase subunit 6c [K02268]
* 119929859: cytochrome c oxidase subunit 7b [K02271]
* 119944653: cytochrome c oxidase subunit 7c [K02272]
* NFKB1 (119947659): nuclear factor NF-kappa-B p105 subunit [K02580]
* 119939968: phosphoinositide-3-kinase regulatory subunit alpha/beta/delta [K02649]
* PIK3R1 (119944606): phosphoinositide-3-kinase regulatory subunit alpha/beta/delta [K02649]
* PIK3R2 (119950141): phosphoinositide-3-kinase regulatory subunit alpha/beta/delta [K02649]
* GSK3B (119938249): glycogen synthase kinase 3 beta [K03083; EC 2.7.11.26]
* TNF (119947339): tumor necrosis factor superfamily, member 2 [K03156]
* TNFRSF1A (119946494): tumor necrosis factor receptor superfamily member 1A [K03158]
* TRAF2 (119946463): TNF receptor-associated factor 2 [K03173; EC 2.3.2.27]
* EIF2S1 (119944715): translation initiation factor 2 subunit 1 [K03237]
* NDUFS1 (119930619): NADH dehydrogenase (ubiquinone) Fe-S protein 1 [K03934; EC 7.1.1.2]
* NDUFS2 (119947127): NADH dehydrogenase (ubiquinone) Fe-S protein 2 [K03935; EC 7.1.1.2]
* NDUFS3 (119943936): NADH dehydrogenase (ubiquinone) Fe-S protein 3 [K03936; EC 7.1.1.2]
* NDUFS4 (119944798): NADH dehydrogenase (ubiquinone) Fe-S protein 4 [K03937]
* NDUFS5 (119938051): NADH dehydrogenase (ubiquinone) Fe-S protein 5 [K03938]
* NDUFS6 (119948859): NADH dehydrogenase (ubiquinone) Fe-S protein 6 [K03939]
* NDUFS7 (119950006): NADH dehydrogenase (ubiquinone) Fe-S protein 7 [K03940; EC 7.1.1.2]
* NDUFS8 (119943415): NADH dehydrogenase (ubiquinone) Fe-S protein 8 [K03941; EC 7.1.1.2]
* 119949920: NADH dehydrogenase (ubiquinone) Fe-S protein 8 [K03941; EC 7.1.1.2]
* NDUFV1 (119943386): NADH dehydrogenase (ubiquinone) flavoprotein 1 [K03942; EC 7.1.1.2]
* NDUFV2 (119928554): NADH dehydrogenase (ubiquinone) flavoprotein 2 [K03943; EC 7.1.1.2]
* NDUFV3 (119940155): NADH dehydrogenase (ubiquinone) flavoprotein 3 [K03944]
* NDUFA1 (119930116): NADH dehydrogenase (ubiquinone) 1 alpha subcomplex subunit 1 [K03945]
* NDUFA2 (119949486): NADH dehydrogenase (ubiquinone) 1 alpha subcomplex subunit 2 [K03946]
* NDUFA3 (119933203): NADH dehydrogenase (ubiquinone) 1 alpha subcomplex subunit 3 [K03947]
* COXFA4L2 (119933522): NADH dehydrogenase (ubiquinone) 1 alpha subcomplex subunit 4 [K03948]
* COXFA4 (119949688): NADH dehydrogenase (ubiquinone) 1 alpha subcomplex subunit 4 [K03948]
* NDUFA5 (119933532): NADH dehydrogenase (ubiquinone) 1 alpha subcomplex subunit 5 [K03949]
* 119930805: NADH dehydrogenase (ubiquinone) 1 alpha subcomplex subunit 6 [K03950]
* NDUFA6 (119936824): NADH dehydrogenase (ubiquinone) 1 alpha subcomplex subunit 6 [K03950]
* NDUFA7 (119949958): NADH dehydrogenase (ubiquinone) 1 alpha subcomplex subunit 7 [K03951]
* NDUFA8 (119927275): NADH dehydrogenase (ubiquinone) 1 alpha subcomplex subunit 8 [K03952]
* NDUFA9 (119946467): NADH dehydrogenase (ubiquinone) 1 alpha subcomplex subunit 9 [K03953]
* NDUFA10 (119930542): NADH dehydrogenase (ubiquinone) 1 alpha subcomplex subunit 10 [K03954]
* NDUFAB1 (119942124): NADH dehydrogenase (ubiquinone) 1 alpha/beta subcomplex 1, acyl-carrier protein [K03955]
* NDUFA11 (119950518): NADH dehydrogenase (ubiquinone) 1 alpha subcomplex subunit 11 [K03956]
* NDUFB1 (119930526): NADH dehydrogenase (ubiquinone) 1 beta subcomplex subunit 1 [K03957]
* NDUFB2 (119933660): NADH dehydrogenase (ubiquinone) 1 beta subcomplex subunit 2 [K03958]
* NDUFB3 (119930491): NADH dehydrogenase (ubiquinone) 1 beta subcomplex subunit 3 [K03959]
* NDUFB4 (119938354): NADH dehydrogenase (ubiquinone) 1 beta subcomplex subunit 4 [K03960]
* NDUFB5 (119925436): NADH dehydrogenase (ubiquinone) 1 beta subcomplex subunit 5 [K03961]
* NDUFB6 (119948029): NADH dehydrogenase (ubiquinone) 1 beta subcomplex subunit 6 [K03962]
* NDUFB7 (119950170): NADH dehydrogenase (ubiquinone) 1 beta subcomplex subunit 7 [K03963]
* NDUFB8 (119938270): NADH dehydrogenase (ubiquinone) 1 beta subcomplex subunit 8 [K03964]
* NDUFB9 (119940130): NADH dehydrogenase (ubiquinone) 1 beta subcomplex subunit 9 [K03965]
* NDUFB10 (119942439): NADH dehydrogenase (ubiquinone) 1 beta subcomplex subunit 10 [K03966]
* NDUFC1 (119935744): NADH dehydrogenase (ubiquinone) 1 subunit C1 [K03967]
* 119941475: NADH dehydrogenase (ubiquinone) 1 subunit C2 [K03968]
* ATF4 (119937182): cyclic AMP-dependent transcription factor ATF-4 [K04374]
* FOS (119925518): proto-oncogene protein c-fos [K04379]
* 119934109: interleukin 1 alpha [K04383]
* FASLG (119938602): tumor necrosis factor ligand superfamily member 6 [K04389]
* FAS (119925640): tumor necrosis factor receptor superfamily member 6 [K04390]
* RAC1 (119941935): Ras-related C3 botulinum toxin substrate 1 [K04392]
* CDC42 (119928210): cell division control protein 42 [K04393]
* CASP7 (119938344): caspase 7 [K04397; EC 3.4.22.60]
* 119939056: caspase 7 [K04397; EC 3.4.22.60]
* 119930999: caspase-8-like [K04398; EC 3.4.22.61]
* MAP3K11 (119943551): mitogen-activated protein kinase kinase kinase 11 [K04419; EC 2.7.11.25]
* MAP3K5 (119945193): mitogen-activated protein kinase kinase kinase 5 [K04426; EC 2.7.11.25]
* MAPK8 (119925914): mitogen-activated protein kinase 8/9/10 (c-Jun N-terminal kinase) [K04440; EC 2.7.11.24]
* MAPK10 (119947643): mitogen-activated protein kinase 8/9/10 (c-Jun N-terminal kinase) [K04440; EC 2.7.11.24]
* MAPK9 (119949288): mitogen-activated protein kinase 8/9/10 (c-Jun N-terminal kinase) [K04440; EC 2.7.11.24]
* MAPK13 (119930896): p38 MAP kinase [K04441; EC 2.7.11.24]
* MAPK14 (119930897): p38 MAP kinase [K04441; EC 2.7.11.24]
* MAPK11 (119937134): p38 MAP kinase [K04441; EC 2.7.11.24]
* MAPK12 (119937152): p38 MAP kinase [K04441; EC 2.7.11.24]
* JUN (119933602): transcription factor AP-1 [K04448]
* DDIT3 (119933538): DNA damage-inducible transcript 3 [K04452]
* AKT1 (119920101): RAC serine/threonine-protein kinase [K04456; EC 2.7.11.1]
* AKT3 (119940742): RAC serine/threonine-protein kinase [K04456; EC 2.7.11.1]
* AKT2 (119945990): RAC serine/threonine-protein kinase [K04456; EC 2.7.11.1]
* 119934295: interleukin 1 beta [K04519]
* INS (119943512): insulin [K04526]
* INSR (119950343): insulin receptor [K04527; EC 2.7.10.1]
* SOCS3 (119922041): suppressor of cytokine signaling 3 [K04696]
* BID (119921169): BH3 interacting domain death agonist [K04726]
* 119941757: transcription factor p65 [K04735]
* RELA (119943910): transcription factor p65 [K04735]
* IL6R (119947363): interleukin 6 receptor [K05055]
* LEPR (119933258): leptin receptor [K05062]
* IL6 (119922828): interleukin 6 [K05405]
* LEP (119932969): leptin [K05424]
* ITCH (119937622): E3 ubiquitin-protein ligase Itchy [K05632; EC 2.3.2.26]
* IRS4 (119929505): insulin receptor substrate 2 [K07187]
* IRS2 (119941263): insulin receptor substrate 2 [K07187]
* SREBF1 (119942199): sterol regulatory element-binding transcription factor 1 [K07197]
* PRKAA1 (119925438): 5'-AMP-activated protein kinase, catalytic alpha subunit [K07198; EC 2.7.11.31]
* PRKAA2 (119933098): 5'-AMP-activated protein kinase, catalytic alpha subunit [K07198; EC 2.7.11.31]
* PRKAB2 (119938054): 5'-AMP-activated protein kinase, regulatory beta subunit [K07199]
* PRKAB1 (119942280): 5'-AMP-activated protein kinase, regulatory beta subunit [K07199]
* PRKAG3 (119925891): 5'-AMP-activated protein kinase, regulatory gamma subunit [K07200]
* PRKAG1 (119933126): 5'-AMP-activated protein kinase, regulatory gamma subunit [K07200]
* PRKAG2 (119936342): 5'-AMP-activated protein kinase, regulatory gamma subunit [K07200]
* IKBKB (119928394): inhibitor of nuclear factor kappa-B kinase subunit beta [K07209; EC 2.7.11.10]
* PPARA (119936660): peroxisome proliferator-activated receptor alpha [K07294]
* ADIPOQ (119928382): adiponectin [K07296]
* 119929973: adiponectin receptor [K07297]
* ADIPOR1 (119930782): adiponectin receptor [K07297]
* ADIPOR2 (119946471): adiponectin receptor [K07297]
* 119925511: cytochrome P450 family 2 subfamily E1 [K07415; EC 1.14.14.-]
* RXRA (119927317): retinoid X receptor alpha [K08524]
* PPARG (119950190): peroxisome proliferator-activated receptor gamma [K08530]
* NR1H3 (119943847): liver X receptor alpha [K08536]
* GSK3A (119945918): glycogen synthase kinase 3 alpha [K08822; EC 2.7.11.26]
* ERN1 (119937549): serine/threonine-protein kinase/endoribonuclease IRE1 [K08852; EC 2.7.11.1, 3.1.26.-]
* EIF2AK3 (119932834): eukaryotic translation initiation factor 2-alpha kinase 3 [K08860; EC 2.7.11.1]
* XBP1 (119942414): X box-binding protein 1 [K09027]
* CEBPA (119935096): CCAAT/enhancer binding protein (C/EBP), alpha [K09055]
* MLX (119934894): MAX-like protein X [K09113]
* MLXIPL (119939538): MAX-like protein X [K09113]
* MLXIP (119942916): MAX-like protein X [K09113]
* NDUFB11 (119930102): NADH dehydrogenase (ubiquinone) 1 beta subcomplex subunit 11 [K11351]
* NDUFA12 (119936832): NADH dehydrogenase (ubiquinone) 1 alpha subcomplex subunit 12 [K11352]
* NDUFA13 (119919913): NADH dehydrogenase (ubiquinone) 1 alpha subcomplex subunit 13 [K11353]
* PKLR (119947022): pyruvate kinase isozymes R/L [K12406; EC 2.7.1.40]
* TGFB1 (119945909): transforming growth factor beta-1 [K13375]
* IRS1 (119930544): insulin receptor substrate 1 [K16172]
* BCL2L11 (119944659): Bcl-2-like protein 11 [K16341]

This pathway is Non-alcoholic fatty liver disease - Tachyglossus aculeatus (Australian echidna).
KEGG pathway tacu04932
Class: Human Diseases > Endocrine and metabolic disease

Non-alcoholic fatty liver disease (NAFLD) represents a spectrum ranging from simple steatosis to more severe steatohepatitis with hepatic inflammation and fibrosis, known as nonalcoholic steatohepatitis (NASH). NASH may further lead to cirrhosis and hepatocellular carcinoma (HCC). This map shows a stage-dependent progression of NAFLD. In the first stage of NAFLD, excess lipid accumulation has been demonstrated. The main cause is the induction of insulin resistance, which leads to a defect in insulin suppression of free fatty acids (FAAs) disposal. In addition, two transcription factors, SREBP-1c and PPAR-alpha, activate key enzymes of lipogenesis and increase the synthesis of FAAs in liver. In the second stage, as a consequence of the progression to NASH, the production of reactive oxygen species (ROS) is enhanced due to oxidation stress through mitochondrial beta-oxidation of fatty acids and endoplamic reticulum (ER) stress, leading to lipid peroxidation. The lipid peroxidation can further cause the production of cytokines (Fas ligand, TNF-alpha, IL-8 and TGF), promoting cell death, inflammation and fibrosis. The activation of JNK, which is induced by ER stress, TNF-alpha and FAAs, is also associated with NAFLD progression. Increased JNK promotes cytokine production and initiation of HCC.
